Organism: Labilithrix luteola. Proteins placed by automatic annotation (unreviewed entries).

Other members. Genes: lspA (AKJ09_08911, A0A0K1Q948)

Pathway: lipoprotein biosynthesis (signal peptide cleavage) (protein modification) in Labilithrix luteola.
